Lipids in Salinispira pacifica L21 RPul D2
Subsystem of EMBL GEMs Salinispira pacifica L21 RPul D2, a genome-scale metabolic model of Salinispira pacifica L21 RPul D2. It holds 3 reactions and 3 genes.
The model file names no subsystems; reactions are grouped by the subsystem or pathway that their identifiers have in BiGG, VMH, KEGG or MetaCyc, so a group may be only a fragment of its pathway.

1. Acetyl CoA C acyltransferase  decanoyl CoA (ACACT5r_1), EC 2.3.1.16
   Acetyl-CoA + Decanoyl CoA ⇌ 3-Oxododecanoyl-CoA + Coenzyme A  (cytosol)

2. Acyl CoA dehydrogenase  decanoyl CoA (ACOAD4_1), EC 1.1.1, 1.3.99.3
   Nicotinamide adenine dinucleotide + Decanoyl CoA ⇌ Trans-Dec-2-enoyl-CoA + H+ + Nicotinamide adenine dinucleotide - reduced  (cytosol)
   Genes: WP_024268635.1

3. B-ketoacyl synthetase (n-C14:0) (KAS2), EC 2.3.1.41
   Acetyl-CoA + 17 H+ + 6 Malonyl-CoA + 12 Nicotinamide adenine dinucleotide phosphate - reduced → 6 CO2 + 7 Coenzyme A + 5 H2O + 12 Nicotinamide adenine dinucleotide phosphate + Tetradecanoate (n-C14:0)  (cytosol)
   Genes: WP_024266532.1 and WP_081719475.1

Genes: WP_024268635.1, WP_024266532.1, WP_081719475.1